AGORA2 Raoultella ornithinolytica 2 156 04 S1 C1: Methionine and cysteine metabolism
Organism: Raoultella ornithinolytica 2 156 04 S1 C1
27 reactions and 27 genes.

1. 2-Hydroxy-3-keto-5-methylthiopentenyl-1-phosphate isomerase, EC 5.3.2.5
   2-Hydroxy-3-keto-5-methylthiopentenyl-1-phosphate → 2,3-diketo-5-methylthio-1-phosphopentane  (cytosol)
   Genes: AB00_RS20175

2. Acireductone Synthase (Homo Sapiens)
   2,3-diketo-5-methylthio-1-phosphopentane + H2O → 1,2-Dihydroxy-5-(Methylthio)Pent-1-En-3-One + H+ + phosphate  (cytosol)
   Genes: AB00_RS20175

3. Acireductone Dixoygenase 1 (Homo Sapiens)
   1,2-Dihydroxy-5-(Methylthio)Pent-1-En-3-One + O2 → 2-keto-4-methylthiobutyrate + Formate + H+  (cytosol)
   Genes: AB00_RS20180

4. 2-keto-4-methylthiobutyrate transamination, EC 2.6.1.5, 2.6.1.57
   2-keto-4-methylthiobutyrate + L-glutamate → 2-Oxoglutarate + L-methionine  (cytosol)
   Genes: AB00_RS20170

5. Methionine Adenosyltransferase, EC 2.5.1.6
   ATP + H2O + L-methionine → S-Adenosyl-L-methionine + phosphate + Diphosphate  (cytosol)
   Genes: AB00_RS06450 or AB00_RS17425

6. Methyltransferase, EC 2.1.1.-
   5 Methyltetrahydropteroyltri L glutamate + S-Adenosyl-L-homocysteine + H+ ⇌ S-Adenosyl-L-methionine + Tetrahydropteroyltri L glutamate  (cytosol)
   Genes: AB00_RS02245 or AB00_RS16610

7. homocysteine S-methyltransferase, EC 2.1.1.10
   S-Adenosyl-L-methionine + L-homocysteine → S-Adenosyl-L-homocysteine + H+ + L-methionine  (cytosol)
   Genes: AB00_RS21945

8. Adenosylhomocysteinase, EC 3.3.1.1
   S-Adenosyl-L-homocysteine + H2O ⇌ Adenosine + L-homocysteine  (cytosol)
   Genes: AB00_RS10755

9. Cystathionine Beta-Synthase, EC 4.2.1.22
   L-homocysteine + L-serine → L-cystathionine + H2O  (cytosol)
   Genes: AB00_RS06160

10. Cystathionine G-Lyase, EC 4.4.1.1
   L-cystathionine + H2O → 2-Oxobutanoate + L-cysteine + Ammonium  (cytosol)
   Genes: AB00_RS06155

11. O-succinylhomoserine lyase (elimination), reversible, EC 4.2.99.9
   H2O + O-Succinyl-L-homoserine ⇌ 2-Oxobutanoate + H+ + Ammonium + Succinate  (cytosol)
   Genes: AB00_RS01740

12. O-succinylhomoserine lyase reversible, EC 4.2.99.9
   L-cysteine + O-Succinyl-L-homoserine ⇌ L-cystathionine + H+ + Succinate  (cytosol)
   Genes: AB00_RS01740

13. cystathionine b-lyase, EC 4.4.1.8
   L-cystathionine + H2O → L-homocysteine + Ammonium + Pyruvate  (cytosol)
   Genes: AB00_RS24470 or AB00_RS06040

14. Homocysteine Methyltransferase, EC 2.1.1.10
   L-homocysteine + S-Methyl-L-methionine → H+ + 2 L-methionine  (cytosol)
   Genes: AB00_RS21945

15. L-methionine-S-oxide reductase, reversible, EC 1.8.4.13, 1.8.4.14
   L-Methionine Sulfoxide + Reduced thioredoxin ⇌ H2O + L-methionine + Oxidized thioredoxin  (cytosol)
   Genes: AB00_RS00425

16. 5-MethyltetrahydrofolateL-homocysteine S-methyltransferase, EC 2.1.1.13
   5-Methyltetrahydrofolate + L-homocysteine ⇌ H+ + L-methionine + 5,6,7,8-Tetrahydrofolate  (cytosol)
   Genes: AB00_RS01435

17. cysteine synthase (Thiosulfate), EC 2.5.1.47
   O-Acetyl-L-serine + Reduced thioredoxin + thiosulfate(2-) ⇌ Acetate + L-cysteine + H+ + Sulfite + Oxidized thioredoxin  (cytosol)
   Genes: AB00_RS09210

18. Cysteine Desulfhydrase, EC 4.4.1.1
   L-cysteine + H2O → Hydrogen sulfide + Ammonium + Pyruvate  (cytosol)
   Genes: AB00_RS06155 or (AB00_RS06040 or AB00_RS24470)

19. cysteine synthase, EC 2.5.1.47
   O-Acetyl-L-serine + Hydrogen sulfide → Acetate + L-cysteine + H+  (cytosol)
   Genes: AB00_RS09210 or (AB00_RS21410 or AB00_RS09165)

20. O-Acetyl-L-homoserine succinate-lyase (adding cysteine), EC 2.5.1.48
   O-Acetyl-L-homoserine + L-cysteine → Acetate + L-cystathionine + H+  (cytosol)
   Genes: AB00_RS01740

21. 5 methyltetrahydropteroyltriglutamate homocysteine S methyltransferase, EC 2.1.1.14
   5 Methyltetrahydropteroyltri L glutamate + L-homocysteine → L-methionine + Tetrahydropteroyltri L glutamate  (cytosol)
   Genes: AB00_RS02245 or AB00_RS16610

22. S-adenosylhomocysteine nucleosidase reversible, EC 3.2.2.9
   S-Adenosyl-L-homocysteine + H2O ⇌ Adenine + S-Ribosyl-L-homocysteine  (cytosol)
   Genes: AB00_RS23225 and AB00_RS23225

23. S-ribosylhomocysteine cleavage enzyme, EC 4.4.1.21
   S-Ribosyl-L-homocysteine → 4,5-dihydroxy-2,3-pentanedione + L-homocysteine  (cytosol)
   Genes: AB00_RS07980

24. homoserine O-succinyltransferase, EC 2.3.1.46
   L-homoserine + Succinyl-CoA → CoA + O-Succinyl-L-homoserine  (cytosol)
   Genes: AB00_RS01465

25. RE3009C
   Phosphoadenosine phosphosulfate + Reduced thioredoxin → 2 H+ + adenosine 3,5-bismonophosphate(4-) + Sulfite + Oxidized thioredoxin  (cytosol)
   Genes: unknown gene and AB00_RS07555

26. Serine acetyltransferase (EC 2.3.1.30)
   Acetyl-CoA + L-serine → O-Acetyl-L-serine + CoA  (cytosol)
   Genes: AB00_RS03480

27. L-Serine Ammonia-Lyase Ec:4.3.1.17
   L-serine → Ammonium + Pyruvate  (cytosol)
   Genes: (AB00_RS17525 or AB00_RS07425 or AB00_RS17870) and (AB00_RS07425 or AB00_RS17870 or AB00_RS17525)

Genes: AB00_RS02245, AB00_RS16610, AB00_RS10755, AB00_RS23225, AB00_RS06155, AB00_RS06040, AB00_RS24470, AB00_RS09210, AB00_RS21410, AB00_RS09165, AB00_RS06160, AB00_RS20180, AB00_RS20175, AB00_RS21945, AB00_RS01465, AB00_RS06450, AB00_RS17425, AB00_RS01740, AB00_RS00425, AB00_RS01435, AB00_RS07555, AB00_RS07980, AB00_RS03480, AB00_RS20170, AB00_RS17525, AB00_RS07425, AB00_RS17870